Vancomycin resistance - Neisseria lisongii
KEGG pathway nls01502
Organism: Neisseria lisongii (Prokaryotes > Bacteria > Betaproteobacteria > Neisseria)
The steps and any description are KEGG's general ones. This genome's genes are matched to them by orthology.
Class: Human Diseases > Drug resistance: antimicrobial

Vancomycin (VCM) is a glycopeptide antibiotic agent that inhibits the synthesis of peptidolgycan in the production of bacterial cell walls. It is active in most Gram-positive bacteria and acts by binding to the D-Ala-D-Ala C-terminus of pentapeptide, thus blocking the addition of subunits to the peptidoglycan backbone. The resistance to VCM was first described among enterococci in the late 1980s in Europe. Subsequently, vancomycin-resistant enteococci (VRE) have been observed in many countries. The genes encoding resistance are carried on plasmids that can tranfer themselves from cell to cell and on tranponsons that can jump from plamids to the chromosome. Up to now, at least six resistance operon types are characterized, namely VanA, VanB, VanC, VanD, VanE and VanG. The VanA and VanB operons are detected on plasmids or in the chromosome, whereas the rest are found in the chromosome. In addition, Streptomyces, which is non-pathogenic, non-glycopeptide-producing actinomycete, also shows high-level resistance to VCM. In Streptomyces, novel genes (vanK and vanJ) are characterized with no counterparts found in the resistance clusters of pathogenic bacteria. The expression of vancomycin resistance pathway is induced by the VanS-VanR two component system, and D-Ala-D-Lac or D-Ala-D-Ser dipsipeptides are formed in place of D-Ala-D-Ala dipeptide. Thus, VCM cannot bind to pentadepsipeptide[D-Lac] or pentadepsipeptide[D-Ser]. The D-Ala-D-Lac variation shows high levels of resistance to VCM, especially in VanA type, wheras the D-Ala-D-Ser variation shows low levels of resistance. The modified pepidoglycan can interact with cross-linking enzymes (PBPs), thus cell wall is successfully formed.

Genes:
- PJU73_06795: D-alanine--D-alanine ligase [K01921; EC 6.3.2.4]
- alr (PJU73_00835): alanine racemase [K01775; EC 5.1.1.1]
- PJU73_06835: UDP-N-acetylmuramoyl-tripeptide--D-alanyl-D-alanine ligase [K01929; EC 6.3.2.10]
- mraY (PJU73_06825): phospho-N-acetylmuramoyl-pentapeptide-transferase [K01000; EC 2.7.8.13]
- murG (PJU73_06805): undecaprenyldiphospho-muramoylpentapeptide beta-N-acetylglucosaminyltransferase [K02563; EC 2.4.1.227]
